(S)-allantoin degradation in Nocardia huaxiensis

Class: Nitrogen metabolism. Proteins placed by automatic annotation (unreviewed entries).

Sub-pathway: (S)-ureidoglycolate from allantoate (aminidohydrolase route)
Step 1 of 1: allantoicase (EC 3.5.3.4). Genes: alc (H0264_26680, A0A7D6V7X9), alc (H0264_31330, A0A7D6Z316)
  allantoate + H2O = (S)-ureidoglycolate + urea [RHEA:11016]
